A KEGG organism pathway
Organism: Endozoicomonas sp. SCSIO W0465 (Prokaryotes > Bacteria > other Gammaproteobacteria > Endozoicomonas)
Derived from the reference map by orthology, which does not show that the pathway is active here.

Reactions
di-trans,poly-cis-Undecaprenyl diphosphate => di-trans,poly-cis-Undecaprenyl phosphate. di-trans,poly-cis-Undecaprenyl diphosphate + H2O <=> di-trans,poly-cis-Undecaprenyl phosphate + Orthophosphate (R05627, EC 3.6.1.27). Catalysed by undecaprenyl-diphosphatase: MJO57_09490, MJO57_27240.
UDP-N-acetyl-D-glucosamine + di-trans,poly-cis-Undecaprenyl phosphate => N-Acetyl-alpha-D-glucosaminyl-diphospho-ditrans,octacis-undecaprenol. UDP-N-acetyl-D-glucosamine + di-trans,poly-cis-Undecaprenyl phosphate <=> N-Acetyl-alpha-D-glucosaminyl-diphospho-ditrans,octacis-undecaprenol + UMP (R12859, EC 2.7.8.33). Catalysed by UDP-GlcNAc:undecaprenyl-phosphate/decaprenyl-phosphate GlcNAc-1-phosphate transferase: MJO57_15235.

Name of this pathway: Teichoic acid biosynthesis - Endozoicomonas sp. SCSIO W0465
KEGG pathway enw00552
Class: Metabolism > Glycan biosynthesis and metabolism
